Pathway: Sulfur metabolism - Streptomyces albidoflavus
KEGG pathway salb00920
Organism: Streptomyces albidoflavus (Prokaryotes > Bacteria > Actinomycetota > Streptomyces)
Derived from the reference map by orthology, which does not show that the pathway is active here.
Class: Metabolism > Energy metabolism

Assimilatory sulfate reduction, sulfate => H2S (module M00176, complete in this genome):
1) Sulfate <=> Adenylyl sulfate. ATP + Sulfate <=> Diphosphate + Adenylyl sulfate (R00529, EC 2.7.7.4). Catalysed by sulfate adenylyltransferase subunit 1: XNR_0715; sulfate adenylyltransferase subunit 2: XNR_0714.
2) Adenylyl sulfate => 3'-Phosphoadenylyl sulfate. ATP + Adenylyl sulfate <=> ADP + 3'-Phosphoadenylyl sulfate (R00509, EC 2.7.1.25). Catalysed by adenylylsulfate kinase: XNR_0713.
3) 3'-Phosphoadenylyl sulfate => Sulfite. Thioredoxin + 3'-Phosphoadenylyl sulfate <=> Thioredoxin disulfide + Sulfite + Adenosine 3',5'-bisphosphate (R02021, EC 1.8.4.8). Catalysed by phosphoadenosine phosphosulfate reductase: XNR_0712.
4) Sulfite <=> Hydrogen sulfide. Hydrogen sulfide + 6 Oxidized ferredoxin + 3 H2O <=> Sulfite + 6 Reduced ferredoxin + 6 H+ (R00859, EC 1.8.7.1). Catalysed by sulfite reductase (ferredoxin): XNR_0710.

Further reactions:
- O-Acetyl-L-serine + Hydrogen sulfide => L-Cysteine. O-Acetyl-L-serine + Hydrogen sulfide <=> L-Cysteine + Acetate (R00897, EC 2.5.1.47). Catalysed by cysteine synthase: XNR_0070.
- Thiosulfate => Tetrathionate. 2 Thiosulfate + Decylubiquinone <=> Tetrathionate + Decylubiquinol (R07177, EC 1.8.5.2). Catalysed by thiosulfate dehydrogenase (quinone) large subunit: XNR_3824.
- O-Succinyl-L-homoserine + Hydrogen sulfide => Succinate + L-Homocysteine. O-Succinyl-L-homoserine + Hydrogen sulfide <=> L-Homocysteine + Succinate (R01288, EC 2.5.1.48). Catalysed by cystathionine gamma-synthase: XNR_4037.
- Thiosulfate => Sulfite. Thiosulfate + Cyanide ion <=> Sulfite + Thiocyanate (R01931, EC 2.8.1.1). Catalysed by thiosulfate/3-mercaptopyruvate sulfurtransferase: XNR_1018, XNR_3328.
- L-Homoserine => O-Succinyl-L-homoserine. Succinyl-CoA + L-Homoserine <=> CoA + O-Succinyl-L-homoserine (R01777, EC 2.3.1.46). Catalysed by homoserine O-acetyltransferase/O-succinyltransferase: XNR_0868.
- Taurine => Sulfite. Taurine + 2-Oxoglutarate + Oxygen <=> Sulfite + Aminoacetaldehyde + Succinate + CO2 (R05320, EC 1.14.11.17). Catalysed by taurine dioxygenase: XNR_5584.
- Alkanesulfonate => Sulfite. Alkanesulfonate + Reduced FMN + Oxygen <=> Aldehyde + FMN + Sulfite + H2O (R07210, EC 1.14.14.5). Catalysed by FMN reductase: XNR_3551; alkanesulfonate monooxygenase: XNR_0168.
- Methanesulfonic acid => Sulfite. Methanesulfonic acid + Reduced FMN + Oxygen <=> FMN + Sulfite + H2O + Formaldehyde (R10206, EC 1.14.14.34, 1.14.14.5). Catalysed by FMN reductase: XNR_3551; alkanesulfonate monooxygenase: XNR_0168.

Other genes on the map:
- XNR_0240: Taurine-binding periplasmic protein TauA [K15551]
- XNR_0241: Binding-protein-dependent transport system innermembrane component [K15552]
- XNR_0239: ABC-type nitrate/sulfonate/bicarbonate transportsystem, ATPase component [K10831; EC 7.6.2.7]
- XNR_0167: Alkanesulfonates-binding protein [K15553]
- XNR_0717: ABC-type sulfate transporter periplasmic bindingprotein [K15553]
- XNR_0165: Alkanesulfonates transport system permease protein [K15554]
- XNR_0719: Transport system integral membrane protein [K15554]
- XNR_0166: Alkanesulfonates ABC transporter ATP-binding protein / Sulfonate ABC transporter, ATP-binding subunit SsuB [K15555; EC 7.6.2.14]
- XNR_0718: ABC transporter ATP-binding protein [K15555; EC 7.6.2.14]

Modules complete in this genome:
- Assimilatory sulfate reduction, sulfate => H2S (M00176)
